Gut microbiome atlas model msp_1304: Nicotinate and nicotinamide metabolism
Organism: unclassified RF39 Mollicutes (metagenomic species pangenome msp_1304)
13 reactions.
The model file names no subsystems; reactions are grouped by the subsystem or pathway that their identifiers have in BiGG, VMH, KEGG or MetaCyc, so a group may be only a fragment of its pathway.

1. ATP:NAD+ 2'-phosphotransferase, EC 2.7.1.23
   ATP + NAD -> NADP + ADP  (cytosol)

2. L-aspartate oxidase, EC 1.4.3.16
   O2 + L-Aspartate -> H2O2 + H+ + Iminoaspartate  (cytosol)

3. quinolinate synthase, EC 2.5.1.72
   Glycerone-phosphate + Iminoaspartate -> 2 H2O + Phosphate + H+ + Quinolinate  (cytosol)

4. N-Ribosylnicotinamide ribohydrolase, EC 3.2.2.1
   H2O + N-Ribosylnicotinamide -> H+ + D-Ribose + Nicotinamide  (cytosol)

5. Nicotinamide amidohydrolase, EC 3.5.1.19
   H2O + Nicotinamide -> NH3 + Niacin  (cytosol)

6. Nicotinate D-ribonucleotide:pyrophosphate phosphoribosyltransferase, EC 2.4.2.11
   PPi + Nicotinate ribonucleotide <-> H+ + PRPP + Niacin  (cytosol)

7. Nicotinate D-ribonucleoside:orthophosphate ribosyltransferase, EC 2.4.2.1
   Phosphate + Nicotinate D-ribonucleoside <-> Niacin + Ribose 1-phosphate  (cytosol)

8. N-Ribosylnicotinamide:orthophosphate ribosyltransferase, EC 2.4.2.1
   Phosphate + N-Ribosylnicotinamide <-> Nicotinamide + Ribose 1-phosphate  (cytosol)

9. ATP:N-ribosylnicotinamide 5'-phosphotransferase, EC 2.7.1.22
   ATP + N-Ribosylnicotinamide -> ADP + Nicotinamide ribonucleotide  (cytosol)

10. ATP:nicotinamide-nucleotide adenylyltransferase, EC 2.7.7.1, 2.7.7.18
   ATP + Nicotinamide ribonucleotide <-> NAD + PPi  (cytosol)

11. Nicotinamide-D-ribonucleotide amidohydrolase, EC 3.5.1.42
   H2O + Nicotinamide ribonucleotide -> NH3 + Nicotinate ribonucleotide  (cytosol)

12. ATP:nicotinamide-nucleotide adenylyltransferase, EC 2.7.7.1, 2.7.7.18
   ATP + Nicotinate ribonucleotide <-> PPi + Deamido-NAD  (cytosol)

13. Deamido-NAD+:L-glutamine amido-ligase (AMP-forming), EC 6.3.5.1
   H2O + ATP + L-Glutamine + Deamido-NAD -> NAD + PPi + AMP + L-Glutamate  (cytosol)